Capns1
Organism: Mus musculus (translated from human by orthology)
Identifier: O88456
Protein name: Calpain small subunit 1

Regulation collected from pathway and interaction resources:
Cdk4 (Cyclin-dependent kinase 4) acts on Capns1 [HPRD, PhosphoPoint, SPIKE; PMID 16169070]
Signalling regulators without a cited paper, each activates Capns1: Mapk1, Mapk3 [Wang]
Nrf1 (Nuclear respiratory factor 1) induces transcription of Capns1 [ExTRI, HOCOMOCO, ReMap, TRRUST, DoRothEA confidence A; PMID 18234454]
Binding partners, no direction known: Arr3 [HPRD, SPIKE; PMID 16169070]; Atp5mf [HPRD, SPIKE; PMID 16169070]; Capn1 [HINT, HPRD, Lit-BM-17, SPIKE, Wang; PMID 12358155, 12591934, 19712109, 26496610, 33961781, 16189514]; Cast [HPRD, SPIKE; PMID 12684003, 16189514]; Cftr [HINT, SPIKE; PMID 17110338, 26618866, 17145710]; Drg1 [HPRD, SPIKE; PMID 16169070]; Get4 [HPRD, SPIKE; PMID 16169070]; Gnb2 [HPRD, SPIKE; PMID 16169070]; Il2rg [HPRD, SPIKE; PMID 9326644, 16189514]; Lrrcc1 [HPRD, SPIKE; PMID 16169070, 17145710]; Rab1a [HPRD, SPIKE; PMID 16169070]; Terf1 [HPRD, SPIKE; PMID 16169070]